Organism: Spirosoma sordidisoli. Proteins placed by automatic annotation (unreviewed entries).

Other members. Genes: treZ (EQG79_13230, A0A4Q2UPL3)

Pathway: trehalose biosynthesis (glycan biosynthesis) in Spirosoma sordidisoli.
